Alpha-ribazole biosynthesis in Blastochloris viridis

Class: Nucleoside biosynthesis. Proteins placed by automatic annotation (unreviewed entries).

Sub-pathway: alpha-ribazole from 5,6-dimethylbenzimidazole
Step 1 of 2: nicotinate-nucleotide--dimethylbenzimidazole phosphoribosyltransferase (EC 2.4.2.21). Genes: cobU_1 (BVIRIDIS_02940, A0A0H5B7C1)
  5,6-dimethylbenzimidazole + nicotinate beta-D-ribonucleotide = alpha-ribazole 5'-phosphate + nicotinate + H(+) [RHEA:11196]
